Organism: Spirodela polyrhiza
Source: MapMan bin assignment (MapMan store resource 545)

Genes assigned to this bin (4):
spipo0g0112500, spipo0g0175800, spipo14g0028700, spipo6g0071500

MapMan bin: External stimuli response > toxic compounds > heavy metal > metallothionein
Identifier: 26.7.1.1
Parent bin: External stimuli response > toxic compounds > heavy metal
